Organism: Thermomicrobium roseum DSM 5159. Proteins placed by automatic annotation (unreviewed entries).

Sub-pathway: L-valine from pyruvate
Step 1 of 4: acetolactate synthase (EC 2.2.1.6). Genes: ilvN (trd_0626, B9KYS2), ilvB (trd_0627, B9KYS3)
  2 pyruvate + H(+) = (2S)-2-acetolactate + CO2 [RHEA:25249]
Step 3 of 4: dihydroxy-acid dehydratase (EC 4.2.1.9). Genes: ilvD (trd_0644, B9KYU0)
  (2R)-2,3-dihydroxy-3-methylbutanoate = 3-methyl-2-oxobutanoate + H2O [RHEA:24809]
  (2R,3R)-2,3-dihydroxy-3-methylpentanoate = (S)-3-methyl-2-oxopentanoate + H2O [RHEA:27694]
Step 4 of 4: branched-chain-amino-acid transaminase (EC 2.6.1.42). Genes: ilvE (trd_1627, B9L0D4)
  L-isoleucine + 2-oxoglutarate = (S)-3-methyl-2-oxopentanoate + L-glutamate [RHEA:24801]
  L-valine + 2-oxoglutarate = 3-methyl-2-oxobutanoate + L-glutamate [RHEA:24813]
  L-leucine + 2-oxoglutarate = 4-methyl-2-oxopentanoate + L-glutamate [RHEA:18321]
Step 4 of 4: branched-chain-amino-acid transaminase (EC 2.6.1.42). Genes: ilvE (trd_1610, B9L0B7)
  L-valine + 2-oxoglutarate = 3-methyl-2-oxobutanoate + L-glutamate [RHEA:24813]
  L-isoleucine + 2-oxoglutarate = (S)-3-methyl-2-oxopentanoate + L-glutamate [RHEA:24801]
  L-leucine + 2-oxoglutarate = 4-methyl-2-oxopentanoate + L-glutamate [RHEA:18321]

Pathway: L-valine biosynthesis (amino-acid biosynthesis) in Thermomicrobium roseum DSM 5159.
